Organism: Mus musculus (translated from human by orthology)

Regulation collected from pathway and interaction resources:
1. E2f1 (Transcription factor E2F1) regulates transcription of [this gene product] [HOCOMOCO, PAZAR, DoRothEA confidence C; PMID 21310950]
2. Esr2 (Estrogen receptor beta) regulates transcription of [this gene product] [PAZAR; PMID 21235772]
3. Smarca4 (SWI/SNF-related matrix-associated actin-dependent regulator of chromatin subfamily A member 4) regulates transcription of [this gene product] [PAZAR; PMID 19505939]
4. Binding partners, no direction known: Atn1 [HPRD, SPIKE; PMID 16713569]

Target: Megf6
Identifier: A0A0A0MQ83